Organism: Marinactinospora thermotolerans DSM 45154. Proteins placed by automatic annotation (unreviewed entries).

Sub-pathway: N-formimidoyl-L-glutamate from L-histidine
Step 1 of 3: histidine ammonia-lyase (EC 4.3.1.3). Genes: SAMN02745673_03098 (A0A1T4S219)
  L-histidine = trans-urocanate + NH4(+) [RHEA:21232]
Step 2 of 3: urocanate hydratase (EC 4.2.1.49). Genes: hutU (SAMN02745673_03099, A0A1T4S291)
  4-imidazolone-5-propanoate = trans-urocanate + H2O [RHEA:13101]
Step 3 of 3: imidazolonepropionase (EC 3.5.2.7). Genes: hutI (SAMN02745673_03102, A0A1T4S3K6)
  4-imidazolone-5-propanoate + H2O = N-formimidoyl-L-glutamate [RHEA:23660]

Pathway: L-histidine degradation into L-glutamate (amino-acid degradation) in Marinactinospora thermotolerans DSM 45154.
